Proline biosynthesis in Buttiauxella 3AFRM03

Genome GCF_003675305.1 (Gammaproteobacteria); 3 of 4 orthologous groups present.

- ProB, Glutamate 5-kinase (COG0263; EC 2.7.2.11): D8682_RS10725 (WP_064549280.1, 367 aa)
  L-glutamate + ATP = L-glutamyl 5-phosphate + ADP
- ProA, Gamma-glutamyl phosphate reductase (COG0014; EC 1.2.1.41): D8682_RS10720 (WP_064549279.1, 417 aa)
  L-glutamate 5-semialdehyde + phosphate + NADP(+) = L-glutamyl 5-phosphate + NADPH + H(+)
- ProC, Pyrroline-5-carboxylate reductase (COG0345; EC 1.5.1.2): D8682_RS10625 (WP_064549230.1, 269 aa)
  (1) L-proline + NAD(+) = (S)-1-pyrroline-5-carboxylate + NADH + 2 H(+). (2) L-proline + NADP(+) = (S)-1-pyrroline-5-carboxylate + NADPH + 2 H(+)
Not found in this genome: OCDMu (COG2423)
